Organism: Neobacillus mesonae. Proteins placed by automatic annotation (unreviewed entries).

Member: 3-hydroxyacyl-CoA dehydrogenase (EC 1.1.1.35). Genes: CHR53_22815 (A0A3T0I6Z1)
  a (3S)-3-hydroxyacyl-CoA + NAD(+) = a 3-oxoacyl-CoA + NADH + H(+) [RHEA:22432]

Pathway: fatty acid beta-oxidation (lipid metabolism) in Neobacillus mesonae.
